Pathway: Biosynthesis of type II polyketide backbone - Actinacidiphila reveromycinica
KEGG pathway arev01056
Organism: Actinacidiphila reveromycinica (Prokaryotes > Bacteria > Actinomycetota > Actinacidiphila)
The steps and any description are KEGG's general ones. This genome's genes are matched to them by orthology.
Class: Metabolism > Metabolism of terpenoids and polyketides

## Reactions
  Malonyl-CoA => 3,5,7,9,11,13,15-Heptaoxo-hexadecanoyl-[acp]. 8 Malonyl-CoA + Acyl-carrier protein <=> 3,5,7,9,11,13,15-Heptaoxo-hexadecanoyl-[acp] + 8 CO2 + 8 CoA (R09258, EC 2.3.1.-). Catalysed by minimal PKS ketosynthase (KS/KS alpha): RVR_1655, RVR_2903, RVR_8894; minimal PKS chain-length factor (CLF/KS beta): RVR_1656, RVR_2904, RVR_8893; minimal PKS acyl carrier protein: RVR_1657, RVR_2905, RVR_8891.
  3,5,7,9,11,13,15-Heptaoxo-hexadecanoyl-[acp] <=> 7,9,12-Octaketide intermediate 1 (R09259). Catalysed by minimal PKS ketosynthase (KS/KS alpha): RVR_1655, RVR_2903, RVR_8894; minimal PKS chain-length factor (CLF/KS beta): RVR_1656, RVR_2904, RVR_8893; minimal PKS acyl carrier protein: RVR_1657, RVR_2905, RVR_8891.
  7,9,12-Octaketide intermediate 1 => 7,9,12-Octaketide intermediate 2. 7,9,12-Octaketide intermediate 1 + NADPH + H+ <=> 7,9,12-Octaketide intermediate 2 + NADP+ (R09262, EC 1.1.1.-). Catalysed by ketoreductase: RVR_1658, RVR_2907, RVR_8889.
  Malonamoyl-[acyl-carrier protein] + Malonyl-CoA => 18-Carbamoyl-3,5,7,9,11,13,15,17-octaoxooctadecanoyl-[acp]. Malonamoyl-[acyl-carrier protein] + 8 Malonyl-CoA <=> 18-Carbamoyl-3,5,7,9,11,13,15,17-octaoxooctadecanoyl-[acp] + 8 CO2 + 8 CoA (R11516, EC 2.3.1.260). Catalysed by minimal PKS ketosynthase (KS/KS alpha): RVR_1655, RVR_2903, RVR_8894; minimal PKS chain-length factor (CLF/KS beta): RVR_1656, RVR_2904, RVR_8893; minimal PKS acyl carrier protein: RVR_1657, RVR_2905, RVR_8891.
  18-Carbamoyl-3,5,7,9,11,13,15,17-octaoxooctadecanoyl-[acp] => C-9 Reduced nonaketamide. 18-Carbamoyl-3,5,7,9,11,13,15,17-octaoxooctadecanoyl-[acp] + NADPH + H+ <=> C-9 Reduced nonaketamide + NADP+ (R06642, EC 1.1.1.-). Catalysed by ketoreductase: RVR_1658, RVR_2907, RVR_8889.
  Malonyl-CoA => 3,5,7,9,11,13,15,17,19-Nonaoxo-eicosanoyl-[acp]. 10 Malonyl-CoA + Acyl-carrier protein <=> 3,5,7,9,11,13,15,17,19-Nonaoxo-eicosanoyl-[acp] + 10 CO2 + 10 CoA (R06643, EC 2.3.1.235, 2.3.1.-). Catalysed by minimal PKS ketosynthase (KS/KS alpha): RVR_1655, RVR_2903, RVR_8894; minimal PKS chain-length factor (CLF/KS beta): RVR_1656, RVR_2904, RVR_8893; minimal PKS acyl carrier protein: RVR_1657, RVR_2905, RVR_8891.
  7,9,12-Decaketide intermediate 1 => 7,9,12-Decaketide intermediate 2. 7,9,12-Decaketide intermediate 1 + NADPH + H+ <=> 7,9,12-Decaketide intermediate 2 + NADP+ (R09263, EC 1.1.1.-). Catalysed by ketoreductase: RVR_1658, RVR_2907, RVR_8889.
  3,5,7,9,11,13,15,17,19-Nonaoxo-eicosanoyl-[acp] => 7,12-Decaketide intermediate 1. 3,5,7,9,11,13,15,17,19-Nonaoxo-eicosanoyl-[acp] <=> 7,12-Decaketide intermediate 1 + H2O (R09268, EC 4.2.1.-). Catalysed by C7-C12 aromatase (ARO/CYC): RVR_1659, RVR_2908, RVR_8887.
  Acetyl-CoA + Malonyl-CoA => 3,5,7,9,11,13,15-Heptaoxo-hexadecanoyl-[acp]. Acetyl-CoA + 7 Malonyl-CoA + Acyl-carrier protein <=> 3,5,7,9,11,13,15-Heptaoxo-hexadecanoyl-[acp] + 7 CO2 + 7 CoA (R06635, EC 2.3.1.-). Catalysed by minimal PKS ketosynthase (KS/KS alpha): RVR_1655, RVR_2903, RVR_8894; minimal PKS chain-length factor (CLF/KS beta): RVR_1656, RVR_2904, RVR_8893; minimal PKS acyl carrier protein: RVR_1657, RVR_2905, RVR_8891.
  Butanoyl-CoA + Malonyl-CoA => 3,5,7,9,11,13,15-Heptaoxo-octadecanoyl-[acp]. Butanoyl-CoA + 7 Malonyl-CoA + Acyl-carrier protein <=> 3,5,7,9,11,13,15-Heptaoxo-octadecanoyl-[acp] + 7 CO2 + 7 CoA (R06637, EC 2.3.1.-). Catalysed by minimal PKS ketosynthase (KS/KS alpha): RVR_1655, RVR_2903, RVR_8894; minimal PKS chain-length factor (CLF/KS beta): RVR_1656, RVR_2904, RVR_8893; minimal PKS acyl carrier protein: RVR_1657, RVR_2905, RVR_8891.
  Malonyl-CoA + Propanoyl-CoA => 3,5,7,9,11,13,15,17,19-Nonaoxo-henicosanoyl-[acp]. Propanoyl-CoA + 9 Malonyl-CoA + Acyl-carrier protein <=> 3,5,7,9,11,13,15,17,19-Nonaoxo-henicosanoyl-[acp] + 9 CO2 + 9 CoA (R06644, EC 2.3.1.-). Catalysed by minimal PKS ketosynthase (KS/KS alpha): RVR_1655, RVR_2903, RVR_8894; minimal PKS chain-length factor (CLF/KS beta): RVR_1656, RVR_2904, RVR_8893; minimal PKS acyl carrier protein: RVR_1657, RVR_2905, RVR_8891.
  Links 7,9,12-Decaketide intermediate 4 and 7,9,12-Decaketide intermediate 5. 7,9,12-Decaketide intermediate 4 + NADPH + H+ <=> 7,9,12-Decaketide intermediate 5 + NADP+ (R09264, EC 1.1.1.-). Catalysed by ketoreductase: RVR_1658, RVR_2907, RVR_8889.
  Butanoyl-CoA + Malonyl-CoA => 3,5,7,9,11,13,15,17,19-Nonaoxo-docosanoyl-[acp]. Butanoyl-CoA + 9 Malonyl-CoA + Acyl-carrier protein <=> 3,5,7,9,11,13,15,17,19-Nonaoxo-docosanoyl-[acp] + 9 CO2 + 9 CoA (R06645, EC 2.3.1.-). Catalysed by minimal PKS ketosynthase (KS/KS alpha): RVR_1655, RVR_2903, RVR_8894; minimal PKS chain-length factor (CLF/KS beta): RVR_1656, RVR_2904, RVR_8893; minimal PKS acyl carrier protein: RVR_1657, RVR_2905, RVR_8891.

## Compounds on the reference map, across all species
Acetyl-CoA; Malonyl-CoA; Propanoyl-CoA; Butanoyl-CoA; 3,5,7,9,11,13,15-Heptaoxo-hexadecanoyl-[acp]; 3,5,7,9,11,13,15-Heptaoxo-octadecanoyl-[acp]; 3,5,7,9,11,13,15,17,19-Nonaoxo-eicosanoyl-[acp]; 3,5,7,9,11,13,15,17,19-Nonaoxo-henicosanoyl-[acp]; 3,5,7,9,11,13,15,17,19-Nonaoxo-docosanoyl-[acp]; 18-Carbamoyl-3,5,7,9,11,13,15,17-octaoxooctadecanoyl-[acp]; C-9 Reduced nonaketamide; Nonaketamide monocyclic intermediate; 7,9,12-Octaketide intermediate 1; 7,9,12-Octaketide intermediate 2; 7,9,12-Octaketide intermediate 3; 7,9,12-Decaketide intermediate 1; 7,9,12-Decaketide intermediate 2; 7,9,12-Decaketide intermediate 3; 7,9,12-Decaketide intermediate 4; 7,9,12-Decaketide intermediate 5; 7,9,12-Decaketide intermediate 6; 7,12-Decaketide intermediate 1; 9,14-Decaketide intermediate 1; Malonamoyl-[acyl-carrier protein]

## Related pathways
  Tetracycline biosynthesis; Valine, leucine and isoleucine degradation; Pyruvate metabolism; Butanoate metabolism; Biosynthesis of type II polyketide products
